CTP biosynthesis via salvage pathway in Endozoicomonas numazuensis

Class: Pyrimidine metabolism. Proteins placed by automatic annotation (unreviewed entries).

Sub-pathway: CTP from cytidine
Step 1 of 3: uridine/cytidine kinase (EC 2.7.1.48). Genes: udk (GZ78_00445, A0A081NJL5)
  cytidine + ATP = CMP + ADP + H(+) [RHEA:24674]
  uridine + ATP = UMP + ADP + H(+) [RHEA:16825]
